# RNA biosynthesis > organelle machinery > RNA polymerase activities > plastid-encoded RNA polymerase (PEP) complex > core components

Organism: Oryza brachyantha
Source: MapMan bin assignment (PLAZA 5.0)

RNA biosynthesis > organelle machinery > RNA polymerase activities > plastid-encoded RNA polymerase (PEP) complex > core components > core component RpoB (1):
OB05G10020

Identifier: 15.6.1.2.1
Parent bin: RNA biosynthesis > organelle machinery > RNA polymerase activities > plastid-encoded RNA polymerase (PEP) complex
Child terms with annotated genes: RNA biosynthesis > organelle machinery > RNA polymerase activities > plastid-encoded RNA polymerase (PEP) complex > core components > core component RpoB (1)
